Gut microbiome atlas model msp_0962: Streptomycin biosynthesis
Organism: unclassified Anaerotruncus (metagenomic species pangenome msp_0962)
5 reactions.
The model file names no subsystems; reactions are grouped by the subsystem or pathway that their identifiers have in BiGG, VMH, KEGG or MetaCyc, so a group may be only a fragment of its pathway.

reaction | equation | compartment | EC | gene rule | PMID
ATP:D-glucose 6-phosphotransferase | ATP + D-Glucose => ADP + D-glucose-6-phosphate | cytosol | 2.7.1.1, 2.7.1.2 | - | -
myo-Inositol:NAD+ 2-oxidoreductase | NADH + H+ + 2-Inosose => NAD + L-Inositol | cytosol | 1.1.1.18 | - | -
1D-myo-Inositol 3-phosphate phosphahydrolase | H2O + Inositol 3-phosphate => Phosphate + H+ + L-Inositol | cytosol | 3.1.3.25 | - | -
dTDPglucose 4,6-hydro-lyase | dTDPglucose => H2O + dTDP-4-oxo-6-deoxy-D-glucose | cytosol | 4.2.1.46 | - | -
dTDP-4-dehydro-6-deoxy-D-glucose 3,5-epimerase | dTDP-4-oxo-6-deoxy-D-glucose <=> dTDP-4-oxo-L-rhamnose | cytosol | 5.1.3.13 | - | -